LOC103834286 targets
Brassica rapa, PlantRegMap

Method: promoter motif matches that lie in conserved elements or pass the FunTFBS conservation filter

Targets with a functional binding site (FunTFBS) (77):
LOC103827767, LOC103827994, LOC103829021, LOC103829505, LOC103831347, LOC103831806, LOC103832153, LOC103833548, LOC103834023, LOC103834793, LOC103835328, LOC103836036, LOC103836037, LOC103836054, LOC103837240, LOC103837613, LOC103837614, LOC103837915, LOC103838169, LOC103838237, LOC103839976, LOC103840394, LOC103840422, LOC103841302, LOC103841790,
LOC103841834, LOC103842006, LOC103843310, LOC103843493, LOC103843534, LOC103843922, LOC103844049, LOC103846646, LOC103846736, LOC103846877, LOC103849086, LOC103849568, LOC103850810, LOC103851293, LOC103852025, LOC103853220, LOC103853494, LOC103853559, LOC103853941, LOC103854897, LOC103855228, LOC103855299, LOC103855670, LOC103855738, LOC103856574,
LOC103856575, LOC103856576, LOC103856977, LOC103857073, LOC103858563, LOC103859014, LOC103859573, LOC103860563, LOC103861973, LOC103862170, LOC103862190, LOC103863284, LOC103866561, LOC103866649, LOC103867159, LOC103868838, LOC103870545, LOC103870827, LOC103871157, LOC103871908, LOC103871966, LOC103872224, LOC103873217, LOC103873831, LOC103874775,
LOC103875362, TRNAR-ACG

Targets with a motif in a conserved element (285):
LOC103827839, LOC103827975, LOC103828084, LOC103828394, LOC103828839, LOC103829020, LOC103829145, LOC103829190, LOC103829559, LOC103829784, LOC103829846, LOC103829946, LOC103830053, LOC103830120, LOC103830278, LOC103830393, LOC103830436, LOC103830437, LOC103830561, LOC103830612, LOC103830823, LOC103831187, LOC103831333, LOC103831827, LOC103832144,
LOC103832358, LOC103832449, LOC103832485, LOC103832528, LOC103832562, LOC103832575, LOC103832924, LOC103833100, LOC103833145, LOC103833650, LOC103833684, LOC103833787, LOC103834051, LOC103834053, LOC103834091, LOC103834273, LOC103834456, LOC103834508, LOC103834616, LOC103834629, LOC103834742, LOC103834808, LOC103834950, LOC103834974, LOC103834992,
LOC103835070, LOC103835283, LOC103836015, LOC103836130, LOC103836326, LOC103836423, LOC103836451, LOC103836850, LOC103836983, LOC103837012, LOC103837219, LOC103837261, LOC103837300, LOC103837909, LOC103838034, LOC103838101, LOC103838157, LOC103838747, LOC103838823, LOC103839381, LOC103839483, LOC103839772, LOC103839918, LOC103840056, LOC103840064,
LOC103840662, LOC103840664, LOC103840734, LOC103840754, LOC103840842, LOC103841010, LOC103841056, LOC103841175, LOC103841290, LOC103841408, LOC103841489, LOC103841653, LOC103841767, LOC103841882, LOC103842040, LOC103842251, LOC103842377, LOC103842558, LOC103842607, LOC103842838, LOC103843010, LOC103843206, LOC103843209, LOC103843347, LOC103843416,
LOC103843462, LOC103843559, LOC103843870, LOC103843962, LOC103843972, LOC103843974, LOC103844193, LOC103844592, LOC103844781, LOC103844785, LOC103844823, LOC103844858, LOC103845297, LOC103845517, LOC103845921, LOC103845940, LOC103846160, LOC103846398, LOC103846471, LOC103846518, LOC103846522, LOC103846622, LOC103846676, LOC103847106, LOC103847455,
LOC103847460, LOC103847463, LOC103847607, LOC103848419, LOC103848475, LOC103849623, LOC103850049, LOC103850399, LOC103850405, LOC103850442, LOC103850658, LOC103850794, LOC103850908, LOC103851032, LOC103851321, LOC103851516, LOC103851530, LOC103851604, LOC103851662, LOC103851754, LOC103852029, LOC103852062, LOC103852198, LOC103852483, LOC103852661,
LOC103852760, LOC103852857, LOC103852866, LOC103853069, LOC103853556, LOC103853836, LOC103854163, LOC103854283, LOC103854501, LOC103854882, LOC103854904, LOC103855005, LOC103855158, LOC103855225, LOC103855717, LOC103855932, LOC103855985, LOC103856052, LOC103856835, LOC103856909, LOC103856943, LOC103857257, LOC103857366, LOC103857596, LOC103857597,
LOC103857852, LOC103857888, LOC103857939, LOC103857952, LOC103857982, LOC103858009, LOC103858016, LOC103858132, LOC103858351, LOC103858437, LOC103858720, LOC103858760, LOC103858885, LOC103858887, LOC103858903, LOC103859295, LOC103859493, LOC103859616, LOC103859762, LOC103859774, LOC103859913, LOC103860026, LOC103860043, LOC103860045, LOC103860142,
LOC103860247, LOC103860391, LOC103860604, LOC103860679, LOC103860862, LOC103860864, LOC103860996, LOC103861434, LOC103861647, LOC103861787, LOC103861834, LOC103862536, LOC103863411, LOC103863457, LOC103863503, LOC103863880, LOC103863886, LOC103864004, LOC103864054, LOC103864449, LOC103865146, LOC103865707, LOC103865726, LOC103865822, LOC103866106,
LOC103866137, LOC103866138, LOC103866191, LOC103866230, LOC103866231, LOC103866314, LOC103866627, LOC103866742, LOC103866989, LOC103867059, LOC103867182, LOC103867298, LOC103867399, LOC103867464, LOC103867773, LOC103867820, LOC103867852, LOC103867881, LOC103867886, LOC103867989, LOC103868300, LOC103868427, LOC103868546, LOC103868642, LOC103868722,
LOC103869222, LOC103869341, LOC103869537, LOC103869563, LOC103869628, LOC103869710, LOC103870203, LOC103870218, LOC103870283, LOC103870307, LOC103871251, LOC103871255, LOC103871727, LOC103872000, LOC103872175, LOC103872641, LOC103873129, LOC103873260, LOC103873825, LOC103873828, LOC103874009, LOC103874087, LOC103874104, LOC103874195, LOC103874209,
LOC103874309, LOC103874354, LOC103874676, LOC103875000, LOC103875106, LOC103875264, LOC103875265, TRNAP-AGG, TRNAP-UGG, TRNAS-AGA
